# Base excision repair - Pontivivens nitratireducens
KEGG pathway mon03410
Organism: Pontivivens nitratireducens (Prokaryotes > Bacteria > Alphaproteobacteria > Pontivivens)
Genes are placed on KEGG's reference pathway by orthology. The organism may not use every step.
Class: Genetic Information Processing > Replication and repair

Base excision repair (BER) is the predominant DNA damage repair pathway for the processing of small base lesions, derived from oxidation and alkylation damages. BER is normally defined as DNA repair initiated by lesion-specific DNA glycosylases and completed by either of the two sub-pathways: short-patch BER where only one nucleotide is replaced and long-patch BER where 2-13 nucleotides are replaced. Each sub-pathway of BER relies on the formation of protein complexes that assemble at the site of the DNA lesion and facilitate repair in a coordinated fashion. This process of complex formation appears to provide an increase in specificity and efficiency to the BER pathway, thereby facilitating the maintenance of genome integrity by preventing the accumulation of highly toxic repair intermediates.

## Genes
nth (G8E03_03080): endonuclease III [K10773; EC 3.2.2.-, 4.2.99.18]
G8E03_10820: uracil-DNA glycosylase [K03648; EC 3.2.2.27]
G8E03_02010: A/G-specific adenine glycosylase [K03575; EC 3.2.2.31]
mutM (G8E03_01635): bifunctional DNA-formamidopyrimidine glycosylase/DNA-(apurinic or apyrimidinic site) lyase [K10563; EC 3.2.2.23, 4.2.99.18]
G8E03_08725: DNA-3-methyladenine glycosylase 2 family protein [K01247; EC 3.2.2.21]
G8E03_06165: DNA-3-methyladenine glycosylase I [K01246; EC 3.2.2.20]
G8E03_02115: uracil-DNA glycosylase [K21929; EC 3.2.2.27]
G8E03_01015: exodeoxyribonuclease III [K01142; EC 3.1.11.2]
xth (G8E03_07725): exodeoxyribonuclease III [K01142; EC 3.1.11.2]
polA (G8E03_01250): DNA polymerase I [K02335; EC 2.7.7.7]
recJ (G8E03_05435): single-stranded-DNA-specific exonuclease RecJ [K07462; EC 3.1.-.-]
ligA (G8E03_11810): NAD-dependent DNA ligase LigA [K01972; EC 6.5.1.2]
